Pathway: ABC transporters - Agarivorans sediminis
KEGG pathway agz02010
Organism: Agarivorans sediminis (Prokaryotes > Bacteria > other Gammaproteobacteria > Agarivorans)
Genes are placed on KEGG's reference pathway by orthology. The organism may not use every step.
Class: Environmental Information Processing > Membrane transport

## Interactions and regulation (reference wiring, genes placed by orthology)
  Key: -> activation, -| inhibition, => induced expression, =| repressed expression, --- binding, -+- dissociation, ..> indirect effect, -/- lost interaction, ... state change.
  Orthophosphate is linked to the complex of pstB + pstA + pstC/M0C34_06895 [pstC] + M0C34_06815 [pstS]/M0C34_14525 [pstS] (relation type not given)
  Nitrate/Nitrite/Cyanate is linked to the complex of M0C34_05725 [nrtC] + M0C34_05720 [nrtB] + M0C34_05715 [nrtA] (relation type not given)
  Orthophosphoric monoester is linked to the complex of phnC + phnE + phnD (relation type not given)
  Capsular polysaccharide is linked to the complex of M0C34_07245 [kpsM] + M0C34_07250 [kpsT] + M0C34_07255 [kpsE] (relation type not given)
  L-Arginine is linked to M0C34_16975 [artI] (relation type not given)
  Spermidine/Putrescine is linked to the complex of M0C34_05635 [potA] + M0C34_05640 [potB] + M0C34_05630 [potD] (relation type not given)
  Thiamine is linked to the complex of thiQ + M0C34_15535 [thiP] + thiB (relation type not given)
  Fe3+ is linked to the complex of M0C34_16985 [afuC] + M0C34_16990 [afuB] + M0C34_16995 [afuA] (relation type not given)
  Molybdate is linked to the complex of M0C34_19640 [modF] + modC/M0C34_09205 [modC] + modB + modA (relation type not given)
  L-Amino acid is linked to the complex of M0C34_09855 [aapP] + M0C34_09860 [aapM] + M0C34_09865 [aapQ] + M0C34_09870 [aapJ] (relation type not given)
  Lipoprotein is linked to the complex of lolD + lolE/M0C34_11360 [lolC_E_F] (relation type not given)
  Putrescine is linked to the complex of M0C34_01470 [potI]/M0C34_05645 [potI] + potG + M0C34_01485 [potF]/M0C34_18970 [potF] + potH (relation type not given)
  L-Arginine/L-Ornithine is linked to the complex of M0C34_06305 [aotP] + M0C34_06315 [aotQ] + M0C34_06320 [aotM] + M0C34_06310 [aotJ] (relation type not given)
  S-Methyl-L-cysteine is linked to the complex of M0C34_21165 [yxeO] + M0C34_21170 [yxeN] + M0C34_21175 [yxeM] (relation type not given)
  Lipopolysaccharide is linked to the complex of lptB + lptG + lptF (relation type not given)
  Heme is linked to the complex of ccmA + ccmB + M0C34_07170 [ccmC] (relation type not given)
  Maltose/Maltodextrin is linked to the complex of ugpC + malG + malF + malE (relation type not given)
  Betaine/Choline/L-Proline is linked to the complex of M0C34_00705 [proV] + M0C34_00700 [proW] + M0C34_00695 [proX] (relation type not given)
  Galactose oligosaccharide/Cyclomaltodextrin/Maltodextrin is linked to ugpC (relation type not given)
  L-Valine/L-Leucine/L-Isoleucine is linked to the complex of M0C34_18625 [livF]/M0C34_18685 [livF] + livG/M0C34_18630 [livG] + M0C34_18635 [livM]/M0C34_18695 [livM] + livH/M0C34_18640 [livH] + M0C34_18645 [livK]/M0C34_18705 [livK] (relation type not given)
  Melibiose/Raffinose/Isomaltotriose is linked to ugpC (relation type not given)
  Lactose/L-Arabinose is linked to ugpC (relation type not given)
  Mannitol/D-Sorbitol is linked to ugpC (relation type not given)
  Urea is linked to the complex of urtE + urtD + urtC + urtB + urtA (relation type not given)
  Sucrose/Maltose/alpha,alpha-Trehalose is linked to ugpC (relation type not given)
  Oligopeptide is linked to the complex of oppF + oppD + oppC + oppB + M0C34_13930 [oppA] (relation type not given)
  Dipeptide/Heme/5-Aminolevulinate is linked to the complex of M0C34_15115 [dppF] + dppD + dppC + M0C34_15130 [dppB] + M0C34_15135 [dppA] (relation type not given)
  alpha,alpha-Trehalose/Maltose is linked to ugpC (relation type not given)
  Cellobiose is linked to the complex of ugpC + M0C34_19090 [cebG] + M0C34_19095 [cebF] + M0C34_19100 [cebE] (relation type not given)
  alpha-1,5-L-Arabinobiose/alpha-1,5-L-Arabinotriose/alpha-1,5-L-Arabinotetraose is linked to ugpC (relation type not given)
  Chitobiose is linked to ugpC (relation type not given)
  Phospholipid is linked to the complex of M0C34_17315 [mlaF] + mlaE + M0C34_17300 [mlaC] + mlaD + M0C34_17295 [mlaB] (relation type not given)
  D-Glucose/D-Mannose is linked to the complex of ugpC + M0C34_00065 [gtsC] + M0C34_00070 [gtsB] + M0C34_00075 [gtsA] (relation type not given)
  Adenosine/Inosine/Uridine is linked to the complex of M0C34_12370 [bmpA]/M0C34_16760 [bmpA] + M0C34_12335 [nupC]/M0C34_16775 [nupC] + M0C34_12325 [nupA]/M0C34_16765 [nupA] + M0C34_12330 [nupB]/M0C34_16770 [nupB] (relation type not given)
  Zinc cation is linked to the complex of znuC + znuB + znuA (relation type not given)
  D-Xylose is linked to the complex of M0C34_19590 [xylG] + xylF (relation type not given)
  AI-2/D-Ribose/D-Xylose is linked to the complex of M0C34_03355 [rbsA] + M0C34_03350 [rbsC] + M0C34_03345 [rbsB]/M0C34_04910 [rbsB] (relation type not given)
  D-Galactofuranose is linked to the complex of M0C34_07700 [ytfQ] + M0C34_07695 [ytfR] + yjfF/M0C34_07690 [ytfT] (relation type not given)
  D-Rhamnose is linked to the complex of M0C34_00605 [rhaT] + M0C34_00595 [rhaQ] + M0C34_00600 [rhaP] + rhaS (relation type not given)
  Glycerol is linked to the complex of M0C34_16415 [glpS] + M0C34_16400 [glpQ] + M0C34_16405 [glpP] + M0C34_16390 [glpV]/M0C34_20715 [glpV] + M0C34_16410 [glpT] (relation type not given)

## Genes
  M0C34_05715: ABC transporter substrate-binding protein [K15576]
  M0C34_05720: ABC transporter permease [K15577]
  M0C34_05725: ABC transporter ATP-binding protein [K15578; EC 7.3.2.4]
  modA (M0C34_08655): molybdate ABC transporter substrate-binding protein [K02020]
  modA (M0C34_09195): molybdate ABC transporter substrate-binding protein [K02020]
  modB (M0C34_08660): molybdate ABC transporter permease subunit [K02018]
  modB (M0C34_09200): molybdate ABC transporter permease subunit [K02018]
  modC (M0C34_08665): molybdenum ABC transporter ATP-binding protein [K02017; EC 7.3.2.5]
  M0C34_09205: ATP-binding cassette domain-containing protein [K02017; EC 7.3.2.5]
  M0C34_19640: ATP-binding cassette domain-containing protein [K05776]
  M0C34_16995: extracellular solute-binding protein [K02012]
  M0C34_16990: iron ABC transporter permease [K02011]
  M0C34_16985: ABC transporter ATP-binding protein [K02010; EC 7.2.2.7]
  thiB (M0C34_15530): thiamine ABC transporter substrate binding subunit [K02064]
  M0C34_15535: ABC transporter permease subunit [K02063]
  thiQ (M0C34_15540): thiamine ABC transporter ATP-binding protein [K02062; EC 7.6.2.15]
  M0C34_05630: extracellular solute-binding protein [K11069]
  M0C34_05640: ABC transporter permease [K11071]
  M0C34_05635: ABC transporter ATP-binding protein [K11072; EC 7.6.2.11]
  M0C34_01485: extracellular solute-binding protein [K11073]
  M0C34_18970: extracellular solute-binding protein [K11073]
  M0C34_01470: ABC transporter permease subunit [K11074]
  M0C34_05645: ABC transporter permease [K11074]
  potH (M0C34_01475): putrescine ABC transporter permease PotH [K11075]
  potG (M0C34_01480): putrescine ABC transporter ATP-binding subunit PotG [K11076; EC 7.6.2.16]
  M0C34_00695: ABC transporter substrate-binding protein [K02002]
  M0C34_00700: proline/glycine betaine ABC transporter permease [K02001]
  M0C34_00705: glycine betaine/L-proline ABC transporter ATP-binding protein [K02000; EC 7.6.2.9]
  malE (M0C34_05505): maltose/maltodextrin ABC transporter substrate-binding protein MalE [K10108]
  malE (M0C34_08315): maltose/maltodextrin ABC transporter substrate-binding protein MalE [K10108]
  malF (M0C34_08320): maltose ABC transporter permease MalF [K10109]
  malG (M0C34_08325): maltose ABC transporter permease MalG [K10110]
  ugpC (M0C34_08330): sn-glycerol-3-phosphate ABC transporter ATP-binding protein UgpC [K10111; EC 7.5.2.-]
  ugpC (M0C34_00060): sn-glycerol-3-phosphate ABC transporter ATP-binding protein UgpC [K10112; EC 7.5.2.-]
  ugpC (M0C34_01210): sn-glycerol-3-phosphate ABC transporter ATP-binding protein UgpC [K10112; EC 7.5.2.-]
  ugpC (M0C34_19105): sn-glycerol-3-phosphate ABC transporter ATP-binding protein UgpC [K10112; EC 7.5.2.-]
  ugpC (M0C34_18255): sn-glycerol-3-phosphate ABC transporter ATP-binding protein UgpC [K10191]
  M0C34_19100: extracellular solute-binding protein [K10240]
  M0C34_19095: sugar ABC transporter permease [K10241]
  M0C34_19090: carbohydrate ABC transporter permease [K10242]
  M0C34_17300: ABC transporter substrate-binding protein [K07323]
  mlaD (M0C34_17305): outer membrane lipid asymmetry maintenance protein MlaD [K02067]
  mlaE (M0C34_17310): lipid asymmetry maintenance ABC transporter permease subunit MlaE [K02066]
  M0C34_17295: hypothetical protein [K07122]
  M0C34_17315: ATP-binding cassette domain-containing protein [K02065]
  M0C34_12370: BMP family ABC transporter substrate-binding protein [K07335]
  M0C34_16760: BMP family ABC transporter substrate-binding protein [K07335]
  M0C34_12330: ABC transporter permease [K23535]
  M0C34_16770: ABC transporter permease [K23535]
  M0C34_12335: ABC transporter permease [K23536]
  M0C34_16775: ABC transporter permease [K23536]
  M0C34_12325: ABC transporter ATP-binding protein [K23537]
  M0C34_16765: ABC transporter ATP-binding protein [K23537]
  M0C34_00075: ABC transporter substrate-binding protein [K17315]
  M0C34_00070: sugar ABC transporter permease [K17316]
  M0C34_00065: carbohydrate ABC transporter permease [K17317]
  M0C34_03345: substrate-binding domain-containing protein [K10439]
  M0C34_04910: substrate-binding domain-containing protein [K10439]
  M0C34_03350: ABC transporter permease [K10440]
  M0C34_03355: sugar ABC transporter ATP-binding protein [K10441; EC 7.5.2.7]
  M0C34_07700: ABC transporter substrate-binding protein [K23508]
  yjfF (M0C34_07685): sugar ABC transporter permease YjfF [K23509]
  M0C34_07690: ABC transporter permease [K23509]
  M0C34_07695: sugar ABC transporter ATP-binding protein [K10820; EC 7.5.2.9]
  xylF (M0C34_19585): D-xylose ABC transporter substrate-binding protein [K10543]
  M0C34_19590: xylose ABC transporter ATP-binding protein [K10545; EC 7.5.2.10]
  rhaS (M0C34_00610): rhamnose ABC transporter substrate-binding protein [K10559]
  M0C34_00600: ABC transporter permease [K10560]
  M0C34_00595: ABC transporter permease [K10561]
  M0C34_00605: sugar ABC transporter ATP-binding protein [K10562; EC 7.5.2.-]
  M0C34_16390: ABC transporter substrate-binding protein [K17321]
  M0C34_20715: ABC transporter substrate-binding protein [K17321]
  M0C34_16405: sugar ABC transporter permease [K17322]
  M0C34_16400: carbohydrate ABC transporter permease [K17323]
  M0C34_16415: ABC transporter ATP-binding protein [K17324]
  M0C34_16410: ABC transporter ATP-binding protein [K17325]
  M0C34_06815: phosphate ABC transporter substrate-binding protein PstS family protein [K02040]
  M0C34_14525: phosphate ABC transporter substrate-binding protein [K02040]
  M0C34_06895: ABC transporter permease subunit [K02037]
  pstC (M0C34_14520): phosphate ABC transporter permease subunit PstC [K02037]
  pstA (M0C34_06900): phosphate ABC transporter permease PstA [K02038]
  pstA (M0C34_14515): phosphate ABC transporter permease PstA [K02038]
  pstB (M0C34_06905): phosphate ABC transporter ATP-binding protein PstB [K02036; EC 7.3.2.1]
  pstB (M0C34_14510): phosphate ABC transporter ATP-binding protein PstB [K02036; EC 7.3.2.1]
  phnD (M0C34_13415): phosphonate ABC transporter substrate-binding protein [K02044]
  phnE (M0C34_13420): phosphonate ABC transporter, permease protein PhnE [K02042]
  phnC (M0C34_13410): phosphonate ABC transporter ATP-binding protein [K02041; EC 7.3.2.2]
  M0C34_16975: transporter substrate-binding domain-containing protein [K09997]
  M0C34_09870: amino acid ABC transporter substrate-binding protein [K09969]
  M0C34_09865: amino acid ABC transporter permease [K09970]
  M0C34_09860: amino acid ABC transporter permease [K09971]
  M0C34_09855: amino acid ABC transporter ATP-binding protein [K09972; EC 7.4.2.1]
  M0C34_21175: amino acid ABC transporter substrate-binding protein [K16961]
  M0C34_21170: amino acid ABC transporter permease [K16962]
  M0C34_21165: amino acid ABC transporter ATP-binding protein [K16963]
  M0C34_06310: transporter substrate-binding domain-containing protein [K10022]
  M0C34_06320: ABC transporter permease [K10023]
  M0C34_06315: ABC transporter permease [K10024]
  M0C34_06305: ATP-binding cassette domain-containing protein [K10025; EC 7.4.2.1]
  M0C34_18645: ABC transporter substrate-binding protein [K01999]
  M0C34_18705: branched-chain amino acid ABC transporter substrate-binding protein [K01999]
  M0C34_18640: branched-chain amino acid ABC transporter permease [K01997]
  livH (M0C34_18700): high-affinity branched-chain amino acid ABC transporter permease LivH [K01997]
  M0C34_18635: branched-chain amino acid ABC transporter permease [K01998]
  M0C34_18695: high-affinity branched-chain amino acid ABC transporter permease LivM [K01998]
  M0C34_18630: ABC transporter ATP-binding protein [K01995]
  livG (M0C34_18690): high-affinity branched-chain amino acid ABC transporter ATP-binding protein LivG [K01995]
  M0C34_18625: ABC transporter ATP-binding protein [K01996]
  M0C34_18685: ATP-binding cassette domain-containing protein [K01996]
  urtA (M0C34_16350): urea ABC transporter substrate-binding protein [K11959]
  urtA (M0C34_19785): urea ABC transporter substrate-binding protein [K11959]
  urtB (M0C34_16345): urea ABC transporter permease subunit UrtB [K11960]
  urtB (M0C34_19780): urea ABC transporter permease subunit UrtB [K11960]
  urtC (M0C34_16340): urea ABC transporter permease subunit UrtC [K11961]
  urtC (M0C34_19775): urea ABC transporter permease subunit UrtC [K11961]
  urtD (M0C34_16335): urea ABC transporter ATP-binding protein UrtD [K11962]
  urtD (M0C34_19770): urea ABC transporter ATP-binding protein UrtD [K11962]
  urtE (M0C34_16330): urea ABC transporter ATP-binding subunit UrtE [K11963]
  urtE (M0C34_19765): urea ABC transporter ATP-binding subunit UrtE [K11963]
  M0C34_13930: ABC transporter substrate-binding protein [K15580]
  oppB (M0C34_13925): oligopeptide ABC transporter permease OppB [K15581]
  oppC (M0C34_13920): oligopeptide ABC transporter permease OppC [K15582]
  oppD (M0C34_13915): oligopeptide ABC transporter ATP-binding protein OppD [K15583]
  oppF (M0C34_13910): murein tripeptide/oligopeptide ABC transporter ATP binding protein OppF [K10823]
  M0C34_15135: ABC transporter substrate-binding protein [K12368]
  M0C34_15130: ABC transporter permease subunit [K12369]
  dppC (M0C34_15125): dipeptide ABC transporter permease DppC [K12370]
  dppD (M0C34_15120): dipeptide ABC transporter ATP-binding protein [K12371]
  M0C34_15115: ABC transporter ATP-binding protein [K12372]
  M0C34_11880: ABC transporter substrate-binding protein [K19226]
  M0C34_11885: ABC transporter permease subunit [K19227]
  M0C34_11890: ABC transporter permease subunit [K19228]
  M0C34_11895: ATP-binding cassette domain-containing protein [K19229]
  M0C34_11900: ATP-binding cassette domain-containing protein [K19230]
  M0C34_14195: extracellular solute-binding protein [K13893]
  M0C34_14190: microcin C ABC transporter permease YejB [K13894]
  M0C34_14185: ABC transporter permease [K13895]
  M0C34_14180: ABC transporter ATP-binding protein [K13896]
  znuA (M0C34_20020): zinc ABC transporter substrate-binding protein ZnuA [K09815]
  znuB (M0C34_20010): zinc ABC transporter permease subunit ZnuB [K09816]
  znuC (M0C34_20015): zinc ABC transporter ATP-binding protein ZnuC [K09817; EC 7.2.2.20]
  M0C34_07255: lipopolysaccharide biosynthesis protein [K10107]
  M0C34_07245: ABC transporter permease [K09688]
  M0C34_07250: ABC transporter ATP-binding protein [K09689; EC 7.6.2.12]
  lolE (M0C34_11350): lipoprotein-releasing ABC transporter permease subunit LolE [K09808]
  M0C34_11360: lipoprotein-releasing ABC transporter permease subunit [K09808]
  lolD (M0C34_11355): lipoprotein-releasing ABC transporter ATP-binding protein LolD [K09810; EC 7.6.2.-]
  ccmD (M0C34_07175): heme exporter protein CcmD [K02196]
  M0C34_07170: heme ABC transporter permease [K02195]
  ccmB (M0C34_07165): heme exporter protein CcmB [K02194]
  ccmA (M0C34_07160): cytochrome c biogenesis heme-transporting ATPase CcmA [K02193; EC 7.6.2.5]
  lptF (M0C34_03755): LPS export ABC transporter permease LptF [K07091]
  lptG (M0C34_03760): LPS export ABC transporter permease LptG [K11720]
  lptB (M0C34_17345): LPS export ABC transporter ATP-binding protein [K06861; EC 7.5.2.5]
  ftsX (M0C34_01955): permease-like cell division protein FtsX [K09811]
  ftsE (M0C34_01950): cell division ATP-binding protein FtsE [K09812]
  msbA (M0C34_11335): lipid A export permease/ATP-binding protein MsbA [K11085; EC 7.5.2.6]
  M0C34_19370: ABC transporter ATP-binding protein/permease [K18893]
  M0C34_03305: type I secretion system permease/ATPase [K12541]
  M0C34_13500: ATP-binding cassette domain-containing protein [K12541]
  M0C34_13505: ABC transporter transmembrane domain-containing protein [K12541]
